One subsystem of EMBL GEMs Capnocytophaga cynodegmi DSM 19736 E6447, a genome-scale metabolic model of Capnocytophaga cynodegmi DSM 19736 E6447: 10 reactions and 4 genes.
The model file names no subsystems; reactions are grouped by the subsystem or pathway that their identifiers have in BiGG, VMH, KEGG or MetaCyc, so a group may be only a fragment of its pathway.

1. N-Acetylneuraminate pyruvate-lyase, EC 2.5.1.56
   N-Acetyl-D-mannosamine + H2O + Phosphoenolpyruvate -> N-Acetylneuraminate + Phosphate  (cytosol)

2. Murein D,D-carboxypeptidase (murein5p3p) (periplasm), EC 3.4.16.4
   H2O + Two linked disacharide pentapeptide and tripeptide murein units (uncrosslinked, middle of chain) -> D-Alanine + Two linked disacharide tetrapeptide and tripeptide murein units (uncrosslinked, middle of chain)  (periplasm)

3. Murein polymerizing transglycosylase
   2 Undecaprenyl-diphospho-N-acetylmuramoyl-(N-acetylglucosamine)-L-ala-D-glu-meso-2,6-diaminopimeloyl-D-ala-D-ala [cytosol] -> 2 H+ [cytosol] + 2 Undecaprenyl diphosphate [cytosol] + Two linked disacharide pentapeptide murein units (uncrosslinked, middle of chain) [periplasm]
   Genes: WP_018279370.1 or WP_018280245.1 or WP_018280303.1

4. Murein crosslinking transpeptidase 1A:(A2pm->D-ala) (periplasm)
   Two linked disacharide pentapeptide murein units (uncrosslinked, middle of chain) -> D-Alanine + Two disacharide linked murein units, pentapeptide crosslinked tetrapeptide (A2pm->D-ala) (middle of chain)  (periplasm)
   Genes: WP_018279370.1 or WP_018280123.1

5. Murein D,D-carboxypeptidase (murein5px4p) (periplasm), EC 3.4.16.4
   H2O + Two disacharide linked murein units, pentapeptide crosslinked tetrapeptide (A2pm->D-ala) (middle of chain) -> D-Alanine + Two disacharide linked murein units, tetrapeptide corsslinked tetrapeptide (A2pm->D-ala) (middle of chain)  (periplasm)

6. Murein crosslinking transpeptidase 1B:(A2pm->A2pm) (periplasm)
   Two linked disacharide pentapeptide murein units (uncrosslinked, middle of chain) -> D-Alanyl-D-alanine + Two disacharide linked murein units, pentapeptide corsslinked tripeptide (A2pm->A2pm) (middle of chain)  (periplasm)
   Genes: WP_018279370.1 or WP_018280123.1

7. Murein L,D-carboxypeptidase (murein5px3p) (periplasm), EC 3.4.17.13
   H2O + Two disacharide linked murein units, pentapeptide corsslinked tripeptide (A2pm->A2pm) (middle of chain) -> D-Alanyl-D-alanine + Two disacharide linked murein units, tripeptide crosslinked tripeptide (A2pm->A2pm) (middle of chain)  (periplasm)

8. Murein polymerizing transglycosylase 2 (three linked units)
   Undecaprenyl-diphospho-N-acetylmuramoyl-(N-acetylglucosamine)-L-ala-D-glu-meso-2,6-diaminopimeloyl-D-ala-D-ala [cytosol] + Two linked disacharide pentapeptide murein units (uncrosslinked, middle of chain) [periplasm] -> H+ [cytosol] + Undecaprenyl diphosphate [cytosol] + Three linked disacharide pentapeptide murein units (uncrosslinked, middle of chain) [periplasm]
   Genes: WP_018279370.1 or WP_018280245.1

9. Murein crosslinking transpeptidase 1A:(A2pm->D-ala) (periplasm)
   Three linked disacharide pentapeptide murein units (uncrosslinked, middle of chain) -> 2 D-Alanine + Three disacharide linked murein units (pentapeptide crosslinked tetrapeptide (A2pm->D-ala) tetrapeptide corsslinked tetrapeptide (A2pm->D-ala)) (middle of chain)  (periplasm)
   Genes: WP_018279370.1 or WP_018280123.1

10. Murein D,D-carboxypeptidase (murein5px4px4p) (periplasm), EC 3.4.16.4
   H2O + Three disacharide linked murein units (pentapeptide crosslinked tetrapeptide (A2pm->D-ala) tetrapeptide corsslinked tetrapeptide (A2pm->D-ala)) (middle of chain) -> D-Alanine + Three disacharide linked murein units (tetrapeptide crosslinked tetrapeptide (A2pm->D-ala) & tetrapeptide corsslinked tetrapeptide (A2pm->D-ala)) (middle of chain)  (periplasm)

Subsystem: Murein Biosynthesis